Dopamine biosynthesis in Cathartes aura

Class: Catecholamine biosynthesis. Proteins placed by automatic annotation (unreviewed entries).

Other members. Genes: N323_08063 (A0A091LB10)
